Organism: Setaria italica
Source: MapMan bin assignment (PLAZA 5.0)

Shuttling factor (3):
Seita.2G201100, Seita.4G116800, Seita.1G063800

Shuttling factor (1):
Seita.1G046900

Shuttling factor (2):
Seita.9G339700, Seita.9G552700

MapMan bin: Protein homeostasis > ubiquitin-proteasome system > membrane-associated protein degradation > ER-associated protein degradation (ERAD) > delivery to proteasome
Identifier: 19.2.4.2.4
Parent bin: Protein homeostasis > ubiquitin-proteasome system > membrane-associated protein degradation > ER-associated protein degradation (ERAD)
Child terms with annotated genes: Protein homeostasis > ubiquitin-proteasome system > membrane-associated protein degradation > ER-associated protein degradation (ERAD) > delivery to proteasome > ubiquitin shuttling factor (RAD23) (3); Protein homeostasis > ubiquitin-proteasome system > membrane-associated protein degradation > ER-associated protein degradation (ERAD) > delivery to proteasome > ubiquitin shuttling factor (DDI1) (1); Protein homeostasis > ubiquitin-proteasome system > membrane-associated protein degradation > ER-associated protein degradation (ERAD) > delivery to proteasome > ubiquitin shuttling factor (DSK2) (2)
